One subsystem of Gut microbiome atlas model msp_0597, a genome-scale metabolic model of unclassified Clostridiales 5 (metagenomic species pangenome msp_0597): 4 reactions.
The model file names no subsystems; reactions are grouped by the subsystem or pathway that their identifiers have in BiGG, VMH, KEGG or MetaCyc, so a group may be only a fragment of its pathway.

reaction | equation | compartment | EC | gene rule | PMID
retinol: NADP+ oxidoreductase | NADPH + H+ + Retinal -> NADP + Retinol | cytosol | 1.1.1.-, 1.1.1.300 | - | -
rxn11900 | NADPH + O2 + H+ + Tretin M -> H2O + NADP + all-trans-18-Hydroxyretinoic acid | cytosol | 1.14.14.1 | - | -
rxn11901 | NADPH + O2 + H+ + Tretin M -> H2O + NADP + all-trans-5,6-Epoxyretinoic acid | cytosol | 1.14.14.1 | - | -
rxn11902 | NADPH + O2 + H+ + Tretin M -> H2O + NADP + all-trans-4-Hydroxyretinoic acid | cytosol | 1.14.14.1 | - | -

Subsystem: Retinol metabolism